A KEGG organism pathway
Organism: Pseudazoarcus pumilus (Prokaryotes > Bacteria > Betaproteobacteria > Pseudazoarcus)
Derived from the reference map by orthology, which does not show that the pathway is active here.

[Reaction sequence 1]
(1) L-Aspartate => 4-Phospho-L-aspartate. ATP + L-Aspartate <=> ADP + 4-Phospho-L-aspartate (R00480, EC 2.7.2.4). Catalysed by aspartate kinase: C0099_09615.
(2) 4-Phospho-L-aspartate => L-Aspartate 4-semialdehyde. L-Aspartate 4-semialdehyde + Orthophosphate + NADP+ <=> 4-Phospho-L-aspartate + NADPH + H+ (R02291, EC 1.2.1.11). Catalysed by aspartate-semialdehyde dehydrogenase: asd (C0099_07175).
(3) L-Aspartate 4-semialdehyde <=> L-Homoserine. L-Homoserine + NAD+ <=> L-Aspartate 4-semialdehyde + NADH + H+ (R01773, EC 1.1.1.3). Catalysed by homoserine dehydrogenase: C0099_09020. Alternatively: L-Homoserine + NADP+ <=> L-Aspartate 4-semialdehyde + NADPH + H+ (R01775, EC 1.1.1.3). Catalysed by homoserine dehydrogenase: C0099_09020.
(4) L-Homoserine => O-Phospho-L-homoserine. ATP + L-Homoserine <=> ADP + O-Phospho-L-homoserine (R01771, EC 2.7.1.39). Catalysed by phosphoserine / homoserine phosphotransferase: C0099_14505; homoserine kinase type II: C0099_13010.
(5) O-Phospho-L-homoserine => L-Threonine. O-Phospho-L-homoserine + H2O <=> L-Threonine + Orthophosphate (R01466, EC 4.2.3.1). Catalysed by threonine synthase: C0099_09005.

[Reaction sequence 2]
(1) L-Aspartate => 4-Phospho-L-aspartate. Reaction R00480 (C0099_09615), as in step 1 of reaction sequence 1.
(2) 4-Phospho-L-aspartate => L-Aspartate 4-semialdehyde. Reaction R02291 (asd), as in step 2 of reaction sequence 1.
(3) L-Aspartate 4-semialdehyde => L-2,4-Diaminobutanoate. L-Glutamate + L-Aspartate 4-semialdehyde <=> 2-Oxoglutarate + L-2,4-Diaminobutanoate (R06977, EC 2.6.1.76). Catalysed by diaminobutyrate-2-oxoglutarate transaminase: C0099_14095, ectB (C0099_08945), ectB (C0099_07685).
(4) L-2,4-Diaminobutanoate => N(gamma)-Acetyldiaminobutyrate. L-2,4-Diaminobutanoate + Acetyl-CoA <=> N(gamma)-Acetyldiaminobutyrate + CoA (R06978, EC 2.3.1.178). Catalysed by L-2,4-diaminobutyric acid acetyltransferase: ectA (C0099_07690).
(5) N(gamma)-Acetyldiaminobutyrate => Ectoine. N(gamma)-Acetyldiaminobutyrate <=> H2O + Ectoine (R06979, EC 4.2.1.108). Catalysed by L-ectoine synthase: ectC (C0099_07680).

[Reaction sequence 3]
(1) 3-Phospho-D-glycerate <=> 3-Phosphonooxypyruvate. 3-Phospho-D-glycerate + NAD+ <=> 3-Phosphonooxypyruvate + NADH + H+ (R01513, EC 1.1.1.95). Catalysed by D-3-phosphoglycerate dehydrogenase / 2-oxoglutarate reductase: C0099_01365.
(2) 3-Phosphonooxypyruvate <=> O-Phospho-L-serine. O-Phospho-L-serine + 2-Oxoglutarate <=> 3-Phosphonooxypyruvate + L-Glutamate (R04173, EC 2.6.1.52). Catalysed by phosphoserine aminotransferase: C0099_06300.
(3) O-Phospho-L-serine => L-Serine. O-Phospho-L-serine + H2O <=> L-Serine + Orthophosphate (R00582, EC 3.1.3.3). Catalysed by phosphoserine phosphatase: serB (C0099_08095); phosphoserine / homoserine phosphotransferase: C0099_14505.

[Further reactions]
* Glycine <=> L-Serine. 5,10-Methylenetetrahydrofolate + Glycine + H2O <=> Tetrahydrofolate + L-Serine (R00945, EC 2.1.2.1). Catalysed by glycine hydroxymethyltransferase: glyA (C0099_06830).
* L-Serine => Pyruvate. L-Serine <=> Pyruvate + Ammonia (R00220, EC 4.3.1.19). Catalysed by threonine dehydratase: ilvA (C0099_13845).
* Betaine aldehyde => Betaine. Betaine aldehyde + NAD+ + H2O <=> Betaine + NADH + 2 H+ (R02565, EC 1.2.1.8). Catalysed by betaine-aldehyde dehydrogenase: C0099_09865.
* Betaine aldehyde => Betaine. Betaine aldehyde + NADP+ + H2O <=> Betaine + NADPH + 2 H+ (R02566, EC 1.2.1.8). Catalysed by betaine-aldehyde dehydrogenase: C0099_09865.
* Dihydrolipoylprotein => Lipoylprotein. Dihydrolipoylprotein + NAD+ <=> Lipoylprotein + NADH + H+ (R03815, EC 1.8.1.4). Catalysed by dihydrolipoyl dehydrogenase: lpdA (C0099_06540), lpdA (C0099_09365).
* L-Threonine <=> Glycine. L-Threonine <=> Glycine + Acetaldehyde (R00751, EC 4.1.2.48). Catalysed by threonine aldolase: C0099_14695.
* Glycine <=> Glyoxylate. Glycine + 2-Oxoglutarate <=> Glyoxylate + L-Glutamate (R00372, EC 2.6.1.44). Catalysed by alanine-glyoxylate transaminase / serine-glyoxylate transaminase / serine-pyruvate transaminase: C0099_14725, C0099_11245.
* Glycine <=> L-Allothreonine. L-Allothreonine <=> Glycine + Acetaldehyde (R06171, EC 4.1.2.48). Catalysed by threonine aldolase: C0099_14695.
* L-Threonine => 2-Oxobutanoate. L-Threonine <=> 2-Oxobutanoate + Ammonia (R00996, EC 4.3.1.19). Catalysed by threonine dehydratase: ilvA.
* L-Serine <=> Hydroxypyruvate. L-Serine + Pyruvate <=> Hydroxypyruvate + L-Alanine (R00585, EC 2.6.1.51). Catalysed by alanine-glyoxylate transaminase / serine-glyoxylate transaminase / serine-pyruvate transaminase: C0099_14725, C0099_11245.
* L-Serine <=> Glycine. L-Serine + Glyoxylate <=> Hydroxypyruvate + Glycine (R00588, EC 2.6.1.45). Catalysed by alanine-glyoxylate transaminase / serine-glyoxylate transaminase / serine-pyruvate transaminase: C0099_14725, C0099_11245.
* L-Serine => Phosphatidylserine. CDP-diacylglycerol + L-Serine <=> CMP + Phosphatidylserine (R01800, EC 2.7.8.8). Catalysed by CDP-diacylglycerol---serine O-phosphatidyltransferase: pssA (C0099_05460).
* L-Serine => L-Tryptophan. L-Serine + Indoleglycerol phosphate <=> L-Tryptophan + D-Glyceraldehyde 3-phosphate + H2O (R02722, EC 4.2.1.20). Catalysed by tryptophan synthase alpha chain: C0099_07205; tryptophan synthase beta chain: trpB (C0099_07200).
* D-Glycerate <=> Hydroxypyruvate. D-Glycerate + NAD+ <=> Hydroxypyruvate + NADH + H+ (R01388, EC 1.1.1.29, 1.1.1.81). Catalysed by glycerate dehydrogenase: C0099_03230; glyoxylate/hydroxypyruvate/2-ketogluconate reductase: C0099_10910.
* D-Glycerate <=> Hydroxypyruvate. D-Glycerate + NADP+ <=> Hydroxypyruvate + NADPH + H+ (R01392, EC 1.1.1.79, 1.1.1.81). Catalysed by glyoxylate/hydroxypyruvate/2-ketogluconate reductase: C0099_10910.
* D-Glycerate => 2-Phospho-D-glycerate. D-Glycerate + ATP <=> 2-Phospho-D-glycerate + ADP (R08572, EC 2.7.1.165). Catalysed by glycerate 2-kinase: C0099_05785.
* 2-Phospho-D-glycerate <=> 3-Phospho-D-glycerate (R01518, EC 5.4.2.11). Catalysed by 2,3-bisphosphoglycerate-dependent phosphoglycerate mutase: C0099_04325; 2,3-bisphosphoglycerate-dependent phosphoglycerate mutase: C0099_06845.

[Other genes on the map]
* gcvH (C0099_07525): glycine cleavage system protein H [K02437]

This pathway is Glycine, serine and threonine metabolism - Pseudazoarcus pumilus.
KEGG pathway atw00260
Class: Metabolism > Amino acid metabolism

[Modules complete in this genome]
* Serine biosynthesis, glycerate-3P => serine (M00020)
* Ectoine biosynthesis, aspartate => ectoine (M00033)
* Threonine biosynthesis, aspartate => homoserine => threonine (M00018)
